Pathway: Cobalamin transport and metabolism - Alistipes onderdonkii subsp. vulgaris
KEGG pathway aok04980
Organism: Alistipes onderdonkii subsp. vulgaris (Prokaryotes > Bacteria > Bacteroidota > Alistipes)
Derived from the reference map by orthology, which does not show that the pathway is active here.
Class: Organismal Systems > Digestive system

[Interactions and regulation (reference wiring, genes placed by orthology)]
- A3BBH6_00530 [MMAB] activates Cob(II)alamin by binding.
- Cobamide coenzyme activates A3BBH6_03240 [MUT]/A3BBH6_03250 [MUT].
- Cobamide coenzyme binds A3BBH6_25200 [MMAA].
- A3BBH6_25200 [MMAA] binds A3BBH6_03240 [MUT]/A3BBH6_03250 [MUT].

[Genes]
- A3BBH6_00530: cobalamin adenosyltransferase [K00798; EC 2.5.1.17]
- A3BBH6_25200: ATPase/protein kinase [K07588; EC 3.6.5.-]
- A3BBH6_03240: methylmalonyl-CoA mutase small subunit [K01847; EC 5.4.99.2]
- A3BBH6_03250: methylmalonyl-CoA mutase [K01847; EC 5.4.99.2]
- metH (A3BBH6_19970): methionine synthase [K00548; EC 2.1.1.13]
